Glycerolipid metabolism - Methylocella tundrae
KEGG pathway mtun00561
Organism: Methylocella tundrae (Prokaryotes > Bacteria > Alphaproteobacteria > Methylocella)
Derived from the reference map by orthology, which does not show that the pathway is active here.
Class: Metabolism > Lipid metabolism

[Reactions]
1-Acyl-sn-glycerol 3-phosphate => Phosphatidate. Phosphatidate + CoA <=> 1-Acyl-sn-glycerol 3-phosphate + Acyl-CoA (R02241, EC 2.3.1.51). Catalysed by 1-acyl-sn-glycerol-3-phosphate acyltransferase: MTUNDRAET4_1752.
Glycerol => sn-Glycerol 3-phosphate. ATP + Glycerol <=> ADP + sn-Glycerol 3-phosphate (R00847, EC 2.7.1.30). Catalysed by glycerol kinase: glpK (MTUNDRAET4_1690).
Acyl phosphate + sn-Glycerol 3-phosphate => 1-Acyl-sn-glycerol 3-phosphate. Acyl phosphate + sn-Glycerol 3-phosphate <=> 1-Acyl-sn-glycerol 3-phosphate + Orthophosphate (R12241, EC 2.3.1.275). Catalysed by acyl phosphate:glycerol-3-phosphate acyltransferase: MTUNDRAET4_4208.
1,2-Diacyl-sn-glycerol => 1,2-Diacyl-3-alpha-D-glucosyl-sn-glycerol. UDP-glucose + 1,2-Diacyl-sn-glycerol <=> UDP + 1,2-Diacyl-3-alpha-D-glucosyl-sn-glycerol (R10850, EC 2.4.1.337). Catalysed by 1,2-diacylglycerol 3-alpha-glucosyltransferase/glucuronosyltransferase: MTUNDRAET4_1344.
D-Glycerate => 2-Phospho-D-glycerate. D-Glycerate + ATP <=> 2-Phospho-D-glycerate + ADP (R08572, EC 2.7.1.165). Catalysed by glycerate 2-kinase: ttuD (MTUNDRAET4_3407).
Acyl-[acyl-carrier protein] => Acyl phosphate. Acyl-[acyl-carrier protein] + Orthophosphate <=> Acyl phosphate + Acyl-carrier protein (R12240, EC 2.3.1.274). Catalysed by phosphate acyltransferase: plsX (MTUNDRAET4_1361).
